DNA replication in Polaribacter butkevichii

Class: Genetic information processing. Proteins placed by automatic annotation (unreviewed entries).

Other members. Genes: BTO14_13125 (A0A2P6C7S2)
